L-glutamate degradation IX (via 4-aminobutanoate)

Organism: Ostreococcus lucimarinus
Source: OlucimarinusCyc enzyme list, placed on PMN pathways by enzyme name (computationally predicted pathway/genome database)

Identifier: PWY0-1305
Synonyms: glutamate dependent acid resistance; L-glutamate degradation IX (via 4-aminobutyrate)
Pathway class: Acid Resistance; L-glutamate Degradation
Evidence in the reference record: experimental

Steps:
1. L-glutamate + H+ => 4-aminobutanoate + CO2 (EC 4.1.1.15; GLUTDECARBOX-RXN)
   enzyme: glutamate decarboxylase A, encoded by E_GWEUK.2.202.1

Genes (1): E_GWEUK.2.202.1
